Molybdopterin biosynthesis in Kocuria varians

Class: Cofactor biosynthesis. Proteins placed by automatic annotation (unreviewed entries).

Member: molybdopterin molybdotransferase (EC 2.10.1.1). Genes: KVA01_01800 (A0A4Y4CYL0), KVA01_01830 (A0A4Y4CYL3), KVA01_08660 (A0A4Y4D0Q2), moeA_2 (CIB50_0001048, A0A7D7L2L6), moaE2_2 (CIB50_0000097, A0A7D7Q1U7), moeA_1 (CIB50_0000100, A0A7D7Q435)
  adenylyl-molybdopterin + molybdate = Mo-molybdopterin + AMP + H(+) [RHEA:35047]
Member: GTP 3',8-cyclase (EC 4.1.99.22). Genes: moaA (KVA01_01810, A0A4Y4D0C3), moaA (CIB50_0000098, A0A7D7Q2U4)
  GTP + AH2 + S-adenosyl-L-methionine = (8S)-3',8-cyclo-7,8-dihydroguanosine 5'-triphosphate + 5'-deoxyadenosine + L-methionine + A + H(+) [RHEA:49576]
Member: cyclic pyranopterin monophosphate synthase (EC 4.6.1.17). Genes: moaC (KVA01_01790, A0A4Y4D2Q9), moaC2 (CIB50_0000096, A0A7D7PXJ8)
  (8S)-3',8-cyclo-7,8-dihydroguanosine 5'-triphosphate = cyclic pyranopterin phosphate + diphosphate [RHEA:49580]
